Organism: Arabidopsis thaliana Ler
Source: LerCyc enzyme list, placed on PMN pathways by enzyme name (computationally predicted pathway/genome database)

Reaction steps:
1. β-D-fructofuranose 6-phosphate + D-glyceraldehyde 3-phosphate <=> D-erythrose 4-phosphate + D-xylulose 5-phosphate (EC 2.2.1.1)
   enzyme: transketolase, encoded by GENE-AXX17_AT3G55130, GENE-AXX17_AT4G00140, GENE-AXX17_AT2G42870
2. β-D-fructofuranose 6-phosphate + D-erythrose 4-phosphate <=> D-sedoheptulose 7-phosphate + D-glyceraldehyde 3-phosphate (EC 2.2.1.2)
   enzyme: transaldolase, encoded by GENE-AXX17_AT3G55130, GENE-AXX17_AT5G12840, GENE-AXX17_AT2G42870, GENE-AXX17_AT1G12600
3. D-sedoheptulose 7-phosphate + D-glyceraldehyde 3-phosphate <=> D-ribose 5-phosphate + D-xylulose 5-phosphate (EC 2.2.1.1)
   enzyme: transketolase, encoded by GENE-AXX17_AT3G55130, GENE-AXX17_AT4G00140, GENE-AXX17_AT2G42870
4. D-ribose 5-phosphate <=> D-ribulose 5-phosphate (EC 5.3.1.6)
   enzyme: ribose-5-phosphate isomerase, encoded by GENE-AXX17_AT2G00270, GENE-AXX17_AT1G65300, GENE-AXX17_AT5G42650, GENE-AXX17_AT3G04360, GENE-AXX17_AT3G04260
5. D-xylulose 5-phosphate <=> D-ribulose 5-phosphate (EC 5.1.3.1)
   enzyme: ribulose-phosphate 3-epimerase, encoded by GENE-AXX17_AT3G00980, GENE-AXX17_AT5G60890, GENE-AXX17_AT1G56720
   follows step 3
6. D-ribulose 5-phosphate + ATP => H+ + D-ribulose-1,5-bisphosphate + ADP (EC 2.7.1.19)
   enzyme: phosphoribulokinase, encoded by GENE-AXX17_AT1G32760
   follows step 4
7. D-ribulose-1,5-bisphosphate + CO2 + H2O => 2 3-phospho-D-glycerate + 2 H+ (EC 4.1.1.39)
   enzyme: ribulose bisphosphate carboxylase, encoded by GENE-AXX17_AT5G35730, GENE-AXX17_AT5G35720, GENE-AXX17_AT1G60950, GENE-AXX17_AT5G35740
8. 3-phospho-D-glycerate <=> 2-phospho-D-glycerate (EC 5.4.2.12)
   enzyme: 2,3-bisphosphoglycerate-independent phosphoglycerate mutase, encoded by GENE-AXX17_AT3G34940, GENE-AXX17_AT4G10680, GENE-AXX17_AT1G09740, GENE-AXX17_AT3G08160
9. 2-phospho-D-glycerate <=> phosphoenolpyruvate + H2O (EC 4.2.1.11)
   enzyme: enolase, encoded by GENE-AXX17_AT2G33250, GENE-AXX17_AT1G68380, GENE-AXX17_AT2G25640
   follows step 7
10. H+ + phosphoenolpyruvate + ADP => pyruvate + ATP (EC 2.7.1.40)
   enzyme: pyruvate kinase, encoded by GENE-AXX17_AT5G63250, GENE-AXX17_AT1G33230, GENE-AXX17_AT5G08490, GENE-AXX17_AT5G51800, GENE-AXX17_AT3G43300, GENE-AXX17_AT3G50440, GENE-AXX17_ATUG04870, GENE-AXX17_AT4G30430, GENE-AXX17_AT3G50280, GENE-AXX17_AT5G55530, GENE-AXX17_AT2G33300, GENE-AXX17_AT3G03460, GENE-AXX17_AT3G28070, GENE-AXX17_AT3G24740, GENE-AXX17_AT3G47400
   follows step 7

Genes (40): GENE-AXX17_AT3G55130, GENE-AXX17_AT4G00140, GENE-AXX17_AT2G42870, GENE-AXX17_AT5G12840, GENE-AXX17_AT1G12600, GENE-AXX17_AT2G00270, GENE-AXX17_AT1G65300, GENE-AXX17_AT5G42650, GENE-AXX17_AT3G04360, GENE-AXX17_AT3G04260, GENE-AXX17_AT3G00980, GENE-AXX17_AT5G60890, GENE-AXX17_AT1G56720, GENE-AXX17_AT1G32760, GENE-AXX17_AT5G35730, GENE-AXX17_AT5G35720, GENE-AXX17_AT1G60950, GENE-AXX17_AT5G35740, GENE-AXX17_AT3G34940, GENE-AXX17_AT4G10680, GENE-AXX17_AT1G09740, GENE-AXX17_AT3G08160, GENE-AXX17_AT2G33250, GENE-AXX17_AT1G68380, GENE-AXX17_AT2G25640, GENE-AXX17_AT5G63250, GENE-AXX17_AT1G33230, GENE-AXX17_AT5G08490, GENE-AXX17_AT5G51800, GENE-AXX17_AT3G43300, GENE-AXX17_AT3G50440, GENE-AXX17_ATUG04870, GENE-AXX17_AT4G30430, GENE-AXX17_AT3G50280, GENE-AXX17_AT5G55530, GENE-AXX17_AT2G33300, GENE-AXX17_AT3G03460, GENE-AXX17_AT3G28070, GENE-AXX17_AT3G24740, GENE-AXX17_AT3G47400

Pathway name: Rubisco shunt

Identifier: PWY-5723
Pathway class: Generation of Precursor Metabolites and Energy
Linked pathways: pyruvate -> pyruvate decarboxylation to acetyl CoA
Evidence in the reference record: computational

Summary (from the reference record of this pathway):
Oil is a major carbon reserve in most plant seeds. Conversion of carbohydrates to oil is generally achieved by glycolysis I (from glucose 6-phosphate) and glycolysis IV (plant cytosol). Pyruvate, the end product of glycolysis, is further decarboxylated to acetyl-CoA, the precursor for fatty acid and oil biosynthesis. However, in the process, one-third of carbon is lost as CO2. An elegant experiment recently reported by Schwender et. al.[PMID 15592419], illustrated the existence of a Rubisco shunt. Comparing to glycolysis, the Rubisco shunt results in an increase of carbon conversion efficiency, yielding 20% more acetyl-CoA with 40% less carbon loss. They further showed that in oilseed rape, the Rubisco shunt is responsible for the production of 37% -75% of phosphoglycerate in the developing embryo. There are three stages in the Rubisco shunt. Stage I is composed of the non-oxidative pentose phosphate pathway (in reverse direction of what is shown in pentose phosphate pathway (non-oxidative branch)), where a series re-arrangement of carbon skeleton converts the six-carbon sugar fructose-6-phosphate to the five-carbon sugar ribulose-5-phosphate. Ribulose-5-phosphate is further converted to ribulose-1,5-bisphosphate. The net change is: 5 fructose-6-phosphate = 6 ribulose-1,5-bisphosphate Stage II is catalyzed by the carboxylase activity of Rubisco, which fixes one molecule CO2 with one molecule ribulose-1,5-bisphosphate yielding two molecules three-carbon phosphoglycerate. The net change is: 6 ribulose-1,5-bisphosphate + 6 CO2 = 12 phosphoglycerate In stage III, phosphoglycerate is converted to pyruvate via the later steps of glycolysis. Pyruvate is further metabolized to acetyl-CoA which fuels fatty acid biosynthesis (fatty acid biosynthesis initiation I and seed oil (diacylglycerol and triacylglycerol biosynthesis) accumulation. The net change is: 12 phosphoglycerate = 12 acetyl-CoA + 12 CO2 Overall, the net carbon stoichiometry via Rubisco shunt is: 5 fructose-6-phosphate = 12 acetyl-CoA + 6 CO2 Comparing to glycolysis: 5 fructose-6-phosphate = 10 acetyl-CoA + 10 CO2 Thus Rubisco shunt allows the conversion of carbohydrate into 20% more acetyl-CoA than glycolysis, and has 40% less carbon loss as CO2. Note that there is no active Calvin-Benson-Bassham cycle following the Rubisco step in developing seeds. This allows the continuation of Rubisco shunt to stage III. The whole pathway is located in the plastid.
